L-homocysteine biosynthesis in Mycobacterium arosiense ATCC BAA-1401 = DSM 45069

Class: Amino-acid biosynthesis. Proteins placed by automatic annotation (unreviewed entries).

Sub-pathway: L-homocysteine from S-adenosyl-L-homocysteine
Step 1 of 1: adenosylhomocysteinase (EC 3.13.2.1). Genes: BST14_28145 (A0A1W9Z3Q1)
  S-adenosyl-L-homocysteine + H2O = L-homocysteine + adenosine [RHEA:21708]
